Organism: Venturia effusa. Proteins placed by automatic annotation (unreviewed entries).

Sub-pathway: L-alanine and anthranilate from L-kynurenine
Step 1 of 1: kynureninase (EC 3.7.1.3). Genes: BNA5 (FKW77_002416, A0A517LIA5)
  3-hydroxy-L-kynurenine + H2O = 3-hydroxyanthranilate + L-alanine + H(+) [RHEA:25143]
  L-kynurenine + H2O = anthranilate + L-alanine + H(+) [RHEA:16813]

Pathway: L-kynurenine degradation (amino-acid degradation) in Venturia effusa.
